TRNA-queuosine biosynthesis in Marinobacter profundi

Class: tRNA modification. Proteins placed by automatic annotation (unreviewed entries).

Member: preQ1 synthase (EC 1.7.1.13). Genes: queF (CLH61_02025, A0A2G1UQJ4)
  7-aminomethyl-7-carbaguanine + 2 NADP(+) = 7-cyano-7-carbaguanine + 2 NADPH + 3 H(+) [RHEA:13409]
Member: tRNA-guanosine(34) preQ1 transglycosylase (EC 2.4.2.29). Genes: tgt (CLH61_02055, A0A2G1URF4)
  7-aminomethyl-7-carbaguanine + guanosine(34) in tRNA = 7-aminomethyl-7-carbaguanosine(34) in tRNA + guanine [RHEA:24104]
Member: S-adenosylmethionine:tRNA ribosyltransferase-isomerase (EC 2.4.99.17). Genes: queA (CLH61_02050, A0A2G1UQT4)
  7-aminomethyl-7-carbaguanosine(34) in tRNA + S-adenosyl-L-methionine = epoxyqueuosine(34) in tRNA + adenine + L-methionine + 2 H(+) [RHEA:32155]
Member: epoxyqueuosine reductase (EC 1.17.99.6). Genes: queG (CLH61_13540, A0A2G1UIT7)
  epoxyqueuosine(34) in tRNA + AH2 = queuosine(34) in tRNA + A + H2O [RHEA:32159]
